MapMan bin: Phytohormone action > abscisic acid > perception and signalling > signal transducer (SDIR1)
Species: Marchantia polymorpha
Database: MapMan bin assignment (MapMan store resource 538)
Identifier: 11.1.2.5
Parent bin: Phytohormone action > abscisic acid > perception and signalling

Genes assigned to this bin (1):
- mapoly0020s0054
